chorismate biosynthesis from 3-dehydroquinate

Organism: Triticum urartu
Source: WheataCyc enzyme list, placed on PMN pathways by enzyme name (computationally predicted pathway/genome database)

Reactions in order:
1. 3-dehydroquinate => H2O + 3-dehydroshikimate (EC 4.2.1.10; 3-DEHYDROQUINATE-DEHYDRATASE-RXN)
   no enzyme is linked to this step in the database
2. H+ + 3-dehydroshikimate + NADPH => shikimate + NADP+ (EC 1.1.1.25; SHIKIMATE-5-DEHYDROGENASE-RXN)
   enzyme: shikimate dehydrogenase, encoded by TuG1812G0300002229.01, TuG1812G0500001383.01
3. shikimate + ATP => H+ + shikimate 3-phosphate + ADP (EC 2.7.1.71; SHIKIMATE-KINASE-RXN)
   enzyme: shikimate kinase, encoded by TuG1812G0700001949.01, TuG1812G0200005690.01, TuG1812G0600003304.01
4. shikimate 3-phosphate + phosphoenolpyruvate => 5-enolpyruvoyl-shikimate 3-phosphate + phosphate (EC 2.5.1.19; 2.5.1.19-RXN)
   enzyme: 3-phosphoshikimate 1-carboxyvinyltransferase, encoded by TuG1812G0700000768.01, TuG1812G0700000769.01
5. 5-enolpyruvoyl-shikimate 3-phosphate => phosphate + chorismate (EC 4.2.3.5; CHORISMATE-SYNTHASE-RXN)
   enzyme: chorismate synthase, encoded by TuG1812G0400002586.01

Genes (8): TuG1812G0300002229.01, TuG1812G0500001383.01, TuG1812G0700001949.01, TuG1812G0200005690.01, TuG1812G0600003304.01, TuG1812G0700000768.01, TuG1812G0700000769.01, TuG1812G0400002586.01

Identifier: PWY-6163
Pathway class: Chorismate Biosynthesis
Part of: chorismate biosynthesis I
Linked pathways: 3-dehydroquinate -> 3-dehydroquinate biosynthesis I
Evidence in the reference record: experimental

Summary (from the reference record of this pathway):
Background In this pathway chorismate is synthesized from 3-dehydroquinate. The pathway is found in prokaryotes (both bacteria and archaea) and several eukaryotes, including ascomycete fungi, apicomplexans, plants and algae [PMID 16963634]. However, it's starting point, 3-dehydroquinate, can be synthesized in different routes. In most microorganisms it is synthesized from D-erythrose 4-phosphate (see 3-dehydroquinate biosynthesis I), but the methanogens of the Euryarchaeota phylum utilize an alternative route [PMID 15182204] (see 3-dehydroquinate biosynthesis II (archaea)). Chorismate is an intermediate in the synthesis of the three aromatic amino acids: L-phenylalanine, L-tyrosine and L-tryptophan. These amino acids serve as substrates in other pathways for secondary metabolites such as alkaloids, flavonoids, lignin, coumarin, indole derivatives and other phenolic compounds [PMID 22296303]. Shikimate is an important intermediate in the chorismate biosynthetic pathway. It was first isolated from Japanese star anise. Shikimate is used for the production of some antiviral drugs used to halt the spread of the flu virus, but as a biosynthetic intermediate, it is usually not found in high concentrations in organisms. Shikimate can be easily harvested from the needles of several species of pine trees, and biosynthetic pathways in Escherichia coli have been enhanced to obtain sufficient amounts of the metabolite for commercial use. About this Pathway 3-deoxy-d-arabino-heptulosonate 7-phosphate synthase (DAHP synthase) catalyzes the condensation of phosphoenolpyruvate and D-erythrose 4-phosphate to form 3-deoxy-D-arabino-heptulosonate 7-phosphate (DAHP). It is a crucial enzyme that controls flux through the chorismate pathway in plants [PMID 22296303]. Three different isoforms of the enzyme encoded by aroF, aroG and aroH are expressed in Escherichia coli and these enzymes are subject to feedback inhibition by the aromatic amino acids produced [PMID 4884590]. 3-dehydroquinate synthase catalyzes the transformation of DAHP to 3-dehydroquinate (DHQ). While this reaction requires NAD as a cofactor, there is no net use of NAD as the reaction regenerates it. 3-dehydroquinate dehydratase hydrolyzes DHQ to 3-dehydroshikimate which is subsequently reduced to shikimate by shikimate dehydrogenase. Shikimate kinase catalyzes the fifth reaction in chorismate biosynthesis. The kinase forms a complex with the bifunctional DAHP synthase-chorismate mutase enzyme. The complex may serve as a regulatory unit [PMID 170268]. 5-enolpyruvoylshikimate-3-phosphate synthase catalyzes the penultimate step in chorismate biosynthesis. The synthase is activated by ammonium ions and exhibits allosteric behavior. Glyphosate (N-phosphonomethyl glycine) acts as a competitive inhibitor with respect to PEP and as a partial uncompetitive inhibitor with respect to shikimate 3-P [PMID 3111378, 7744055, 7589547]. Chorismate synthase acts in the shikimate pathway. It catalyses the conversion of 5-enolpyruvylshikimate 3-phosphate into chorismate, the key branch-point intermediate in aromatic biosynthesis.
